Organism: Iodobacter ciconiae. Proteins placed by automatic annotation (unreviewed entries).

Sub-pathway: dTMP from thymine
Step 1 of 2: thymidine phosphorylase (EC 2.4.2.4); pyrimidine-nucleoside phosphorylase (EC 2.4.2.2). Genes: deoA (EJO50_13685, A0A3S8ZVD0)
  thymidine + phosphate = 2-deoxy-alpha-D-ribose 1-phosphate + thymine [RHEA:16037]

Pathway: dTMP biosynthesis via salvage pathway (pyrimidine metabolism) in Iodobacter ciconiae.
